# DNA replication - Bubalus bubalis (water buffalo)
KEGG pathway bbub03030
Organism: Bubalus bubalis (water buffalo) (Eukaryotes > Animals > Mammals > Artiodactyla)
Derived from the reference map by orthology, which does not show that the pathway is active here.
Class: Genetic Information Processing > Replication and repair

Genes:
MCM5 (102414091): DNA replication licensing factor MCM5 [K02209; EC 5.6.2.3]
MCM7 (102410141): DNA replication licensing factor MCM7 isoform X1 [K02210; EC 5.6.2.3]
MCM4 (102392228): DNA replication licensing factor MCM4 [K02212; EC 5.6.2.3]
POLA1 (102394210): DNA polymerase alpha subunit A [K02320; EC 2.7.7.7]
POLA2 (102405162): DNA polymerase alpha subunit B [K02321]
POLE (102404417): DNA polymerase epsilon subunit 1 [K02324; EC 2.7.7.7]
POLE2 (102408988): DNA polymerase epsilon subunit 2 [K02325; EC 2.7.7.7]
POLE3 (102390329): DNA polymerase epsilon subunit 3 [K02326; EC 2.7.7.7]
POLD1 (102394041): DNA polymerase delta subunit 1 [K02327; EC 2.7.7.7]
POLD2 (102397371): DNA polymerase delta subunit 2 [K02328]
MCM2 (102401819): DNA replication licensing factor MCM2 [K02540; EC 5.6.2.3]
MCM3 (102395106): DNA replication licensing factor MCM3 isoform X1 [K02541; EC 5.6.2.3]
MCM6 (102393446): DNA replication licensing factor MCM6 [K02542; EC 5.6.2.3]
PRIM1 (102403221): DNA primase small subunit [K02684; EC 2.7.7.102]
PRIM2 (102393783): DNA primase large subunit [K02685]
SSBP1 (102416058): single-strand DNA-binding protein [K03111]
RNASEH1 (102405930): ribonuclease HI [K03469; EC 3.1.26.4]
POLD3 (102392597): DNA polymerase delta subunit 3 isoform X3 [K03504]
POLD4 (102410569): DNA polymerase delta subunit 4 [K03505]
POLE4 (102413531): DNA polymerase epsilon subunit 4 [K03506; EC 2.7.7.7]
FEN1 (102404655): flap endonuclease 1 [K04799; EC 3.1.-.-]
PCNA (102410223): proliferating cell nuclear antigen [K04802]
RPA1 (102391086): replication protein A 70 kDa DNA-binding subunit [K07466]
102391170: replication protein A 32 kDa subunit-like [K10739]
RPA2 (102412755): replication protein A 32 kDa subunit [K10739]
RPA3 (102403993): replication factor A3 [K10740]
RPA4 (102403739): replication factor A4 [K10741]
DNA2 (102394839): DNA replication ATP-dependent helicase/nuclease Dna2 [K10742; EC 5.6.2.3, 3.1.-.-]
RNASEH2A (102390444): ribonuclease H2 subunit A [K10743; EC 3.1.26.4]
RNASEH2B (102400783): ribonuclease H2 subunit B [K10744]
RNASEH2C (102396666): ribonuclease H2 subunit C [K10745]
LIG1 (102393214): DNA ligase 1 [K10747; EC 6.5.1.1, 6.5.1.6, 6.5.1.7]
RFC1 (102403491): replication factor C subunit 1 [K10754]
RFC2 (102389988): replication factor C subunit 2 [K10755]
RFC4 (102407332): replication factor C subunit 4 isoform X1 [K10755]
RFC5 (102404076): replication factor C subunit 5 isoform X1 [K10756]
RFC3 (102404897): replication factor C subunit 3 [K10756]
